A6IIS4
Organism: Rattus norvegicus (translated from human by orthology)
Evidence: text mining, prediction, high-throughput screens or automatic expansion of pathway diagrams; not curated as such by hand
Identifier: A6IIS4

Text-mined or predicted regulation:
A0A0G2JSI8 regulates transcription of A6IIS4 [HTRIdb, PAZAR, DoRothEA confidence D; PMID 20610535]
Esr1 regulates transcription of A6IIS4 [HTRIdb, PAZAR, DoRothEA confidence D; PMID 18414489]
Transcription factors without a cited paper, each regulates transcription of A6IIS4: A6HC66 [ARACNe-GTEx, RegNetwork, TRED, DoRothEA confidence D]; A6HTZ6, A6IHA5, Atf4, Grhl2, Nr2c2, Rela, Tcf7l2 [ReMap, DoRothEA confidence D]; A6JIQ4, Ep300, Nr3c1 [ENCODE-proximal]; A6KC47 [ARACNe-GTEx, PAZAR, DoRothEA confidence D]; E2f4 [HOCOMOCO, JASPAR, PAZAR, DoRothEA confidence C]; Egr1, Fos, Foxa1, Gata3, Hnf4a, Prdm14, Spi1, Tfap2c [PAZAR, DoRothEA confidence D]